Photosynthesis - Phytophthora sojae
KEGG pathway psoj00195
Organism: Phytophthora sojae (Eukaryotes > Protists > Stramenopiles > Oomycetes)
Genes are placed on KEGG's reference pathway by orthology. The organism may not use every step.
Class: Metabolism > Energy metabolism

Photosynthesis in green plants and specialized bacteria is the process of utilizing light energy to synthesize organic compounds from carbon dioxide and water. It consists of the light dependent part (light reaction) and the light independent part (dark reaction, carbon fixation). The light reaction takes place in thylakoid, a membrane-bound compartment inside chloroplasts and cyanobacteria. The light energy is used by photosystems I and II to generate proton motive force and reducing power (NADPH or NADH). The proton motive force is used by ATP synthase to generate ATP, essentially in the same way as the mitochondrial respiratory chain. The supplies of ATP and NAD(P)H are then used to fix carbon dioxide.

## Genes
* PHYSODRAFT_348089: ATP synthase alpha subunit [K02111; EC 7.1.2.2, 7.2.2.1]
